Organism: Paracoccus suum. Proteins placed by automatic annotation (unreviewed entries).

Sub-pathway: 2-dehydro-3-deoxy-D-gluconate from pectin
Step 4 of 5: 5-dehydro-4-deoxy-D-glucuronate isomerase (EC 5.3.1.17). Genes: kduI (DRW48_03445, A0A344PHL9)
  5-dehydro-4-deoxy-D-glucuronate = 3-deoxy-D-glycero-2,5-hexodiulosonate [RHEA:23896]

Pathway: pectin degradation (glycan metabolism) in Paracoccus suum.
